One subsystem of AGORA2 Catenibacterium mitsuokai ERR1022284, a genome-scale metabolic model of Catenibacterium mitsuokai ERR1022284, version 2.01: 4 reactions and 6 genes.

reaction | equation | compartment | EC | gene rule | PMID
Dimethylallyltranstransferase | Dimethylallyl diphosphate + Isopentenyl diphosphate → Geranyl diphosphate + Diphosphate | cytosol | 2.5.1.1 | unknown genes and ERR1022284.contigs.RAST.CDS.504 and ERR1022284.contigs.RAST.CDS.5466 | -
Geranyltranstransferase | Geranyl diphosphate + Isopentenyl diphosphate → Farnesyl diphosphate + Diphosphate | cytosol | 2.5.1.10 | unknown genes and ERR1022284.contigs.RAST.CDS.5466 and ERR1022284.contigs.RAST.CDS.504 | -
Farnesyltranstransferase | Farnesyl diphosphate + Isopentenyl diphosphate → 2-trans,6-trans,10-trans-geranylgeranyl diphosphate(3-) + Diphosphate | cytosol | 2.5.1.29 | ERR1022284.contigs.RAST.CDS.5466 or ERR1022284.contigs.RAST.CDS.3252 | -
Farnesyltranstransferase (Trans, Trans, Cis-Geranylgeranyl Diphosphate-Generating) | Farnesyl diphosphate + Isopentenyl diphosphate → Diphosphate + trans,trans,cis-Geranylgeranyl diphosphate | cytosol | 2.5.1.- | ERR1022284.contigs.RAST.CDS.2994 or ERR1022284.contigs.RAST.CDS.1296 or ERR1022284.contigs.RAST.CDS.5739 | -

Genes: ERR1022284.contigs.RAST.CDS.504, ERR1022284.contigs.RAST.CDS.5466, ERR1022284.contigs.RAST.CDS.3252, ERR1022284.contigs.RAST.CDS.2994, ERR1022284.contigs.RAST.CDS.1296, ERR1022284.contigs.RAST.CDS.5739

Subsystem: Cholesterol metabolism